Clusters of the STRING functional association network
Organism: Escherichia coli IAI1

Mixed, incl. Nucleoside diphosphate pyrophosphatase, and Cellular response to cold: prsA, yffH, nudF, deaD, nudE, yjeF
Mixed, incl. Secretion, and dTDP metabolic process: yafU, hcpA_3, impA, CAQ97103.1, tssA, CAQ97105.1, clpV1_4, impK, tssK, CAQ97109.1, tagH, CAQ97111.1, CAQ97112.1, tssE, CAQ97114.1, CAQ97115.1, CAQ97116.1, CAQ97117.1, hcpA_4, CAQ97119.1, rhsW1, CAQ97121.1, icsA_3, CAQ97242.1, CAQ97416.1, CAQ97417.1, CAQ97418.1, CAQ97419.1, CAQ97420.1, mngB, CAQ97574.1, CAQ97627.1, rhsD-2, CAQ98314.1, insB_2, ydeK_1, ydhT, ydhU, ydhX, ydhW, ydhV, ydhY, ygcU, ygcW, yqcE, ygcE, yghO, ECIAI1_3125, CAQ99941.1, CAQ99942.1, lptG_1, lptF_1, ytfJ-2, ybl138_1, yghQ_1, yghR, yghS, yghT, cybC
Mixed, incl. Secretion, and Autotransporter beta-domain: yafU, hcpA_3, impA, CAQ97103.1, tssA, CAQ97105.1, clpV1_4, impK, tssK, CAQ97109.1, tagH, CAQ97111.1, CAQ97112.1, tssE, CAQ97114.1, CAQ97115.1, CAQ97116.1, CAQ97117.1, hcpA_4, CAQ97119.1, rhsW1, CAQ97121.1, icsA_3, CAQ97242.1, CAQ97416.1, CAQ97417.1, CAQ97418.1, CAQ97419.1, CAQ97420.1, CAQ97627.1, ydeK_1, cybC
Secretion, and Autotransporter beta-domain: yafU, hcpA_3, impA, CAQ97103.1, tssA, CAQ97105.1, clpV1_4, impK, tssK, CAQ97109.1, tagH, CAQ97111.1, CAQ97112.1, tssE, CAQ97114.1, CAQ97115.1, CAQ97116.1, hcpA_4, CAQ97119.1, icsA_3, CAQ97242.1, CAQ97420.1, CAQ97627.1, ydeK_1, cybC
Secretion, and Hcp1-like superfamily: yafU, hcpA_3, impA, CAQ97103.1, tssA, CAQ97105.1, clpV1_4, impK, tssK, CAQ97109.1, tagH, CAQ97111.1, CAQ97112.1, tssE, CAQ97114.1, CAQ97115.1, CAQ97116.1, hcpA_4, CAQ97119.1, CAQ97420.1
Secretion, and ClpA/B family: hcpA_3, impA, CAQ97103.1, tssA, CAQ97105.1, clpV1_4, impK, tssK, CAQ97109.1, tagH, CAQ97111.1, CAQ97112.1, tssE, CAQ97114.1, CAQ97116.1
Secretion: CAQ97103.1, tssA, impK, tssK, CAQ97109.1, tagH, CAQ97111.1, CAQ97112.1, CAQ97114.1, CAQ97116.1
Mixed, incl. ImpA, N-terminal, and Protein ubiquitination: tssA, impK, CAQ97109.1, tagH, CAQ97111.1
Autotransporter beta-domain, and Peptidase S24-like: icsA_3, CAQ97242.1, CAQ97627.1, ydeK_1, cybC
Mostly uncharacterized, incl. dTDP metabolic process, and Permease LptG/LptF-related: mngB, CAQ97574.1, rhsD-2, CAQ98314.1, insB_2, ydhT, ydhU, ydhX, ydhW, ydhV, ydhY, ygcU, ygcW, yqcE, ygcE, yghO, ECIAI1_3125, CAQ99941.1, CAQ99942.1, lptG_1, lptF_1, ytfJ-2, ybl138_1, yghQ_1, yghR, yghS, yghT
Mixed, incl. dTDP metabolic process, and Permease LptG/LptF-related: rhsD-2, CAQ98314.1, insB_2, ydhT, ydhU, ydhX, ydhW, ydhV, ydhY, yghO, ECIAI1_3125, CAQ99941.1, CAQ99942.1, lptG_1, lptF_1, ytfJ-2, ybl138_1, yghQ_1, yghR, yghS, yghT
Mixed, incl. dTDP metabolic process, and Permease LptG/LptF-related: yghO, ECIAI1_3125, CAQ99941.1, CAQ99942.1, lptG_1, lptF_1, ytfJ-2, ybl138_1, yghQ_1, yghR, yghS, yghT
dTDP metabolic process, and Permease LptG/LptF-related: lptG_1, lptF_1, yghQ_1, yghR, yghS
Mixed, incl. 4Fe-4S dicluster domain, and Prokaryotic cytochrome b561: ydhT, ydhU, ydhX, ydhW, ydhV, ydhY
Mixed, incl. Mannose metabolic process, and FAD-linked oxidase, C-terminal: mngB, CAQ97574.1, ygcU, ygcW, yqcE, ygcE
Cyclophilin-type peptidyl-prolyl cis-trans isomerase domain, and RNA helicase activity: ppiB, hrpA, srmB, ppiA, fklB
Mixed, incl. SNARE associated Golgi protein, and Uncharacterised conserved protein UCP028770: yabI, rhsC, ydhS, ydjX, ydjY, ydjZ, ynjA, ynjB, ynjC, ynjD, ynjE, ynjF, nudG, yohC, yohD, yqaA, yqaB, yghB, yiaV, yiaW, CAR00552.1, yibH, yibI
Mixed, incl. Uncharacterised conserved protein UCP028770, and SNARE associated Golgi protein: rhsC, ydhS, ydjX, ydjY, ydjZ, ynjA, ynjB, ynjC, ynjD, ynjE, ynjF, nudG, yiaV, yiaW, CAR00552.1, yibH, yibI
Mixed, incl. SNARE associated Golgi protein, and AhpD-like: ydjX, ydjY, ydjZ, ynjA, ynjB, ynjC, ynjD, ynjE, ynjF, nudG
Mixed, incl. Bacterial extracellular solute-binding protein, and SNARE associated Golgi protein: ydjX, ydjY, ynjB, ynjC, ynjD
Mixed, incl. Uncharacterised conserved protein UCP028770, and Membrane fusion protein, biotin-lipoyl like domain: rhsC, ydhS, yiaV, yiaW, CAR00552.1, yibH, yibI
SNARE associated Golgi protein, and HAD hydrolase, subfamily IA: yabI, yohC, yohD, yqaA, yqaB, yghB
Mixed, incl. DNA secondary structure binding, and Crossover junction endodeoxyribonuclease activity: CAQ97632.1, CAQ97633.1, CAQ97634.1, ybcN, ninE, ybcO, rusA
Mixed, incl. Toxin-antitoxin complex, and DDE transposase sub-family: yafT, yhhI, CAQ97125.1, CAQ97126.1, wapA_8, ydcD, CAQ97129.1, yncI, yncM, yhhI-2, yafQ, dinJ, hicB_2, CAQ97143.1, CAQ97301.1, ybl13, ybaK, ybaP, ybaQ, ychE, ydcQ, yddM, hipA, hipB, relE, relB, yeaK, yoeB, yefM, parD1_2, parE1, vapC_2, vapB, chpA, chpR, ygjM, sohA, yhaV, yhcC, yhcG, CAR00345.1, CAR00346.1, CAR00403.1, CAR00404.1, CAR00427.1, uhpT, uhpC, uhpB, uhpA, CAR00643.1, CAR00644.1, aes_2, higB-2, higA-2, chpS, chpB, CAR01298.1
Mixed, incl. Toxin-antitoxin complex, and DDE transposase sub-family: yafT, yhhI, CAQ97125.1, CAQ97126.1, wapA_8, ydcD, CAQ97129.1, yncI, yncM, yhhI-2, yafQ, dinJ, CAQ97301.1, ybl13, ybaK, ybaP, ybaQ, ychE, ydcQ, yddM, hipA, hipB, relE, relB, yeaK, yoeB, yefM, parD1_2, parE1, vapC_2, vapB, chpA, chpR, ygjM, sohA, yhaV, yhcC, yhcG, CAR00345.1, CAR00346.1, CAR00403.1, CAR00404.1, aes_2, higB-2, higA-2, chpS, chpB, CAR01298.1
Mixed, incl. Toxin-antitoxin complex, and Toxin-antitoxin system, antidote protein, HigA: yafQ, dinJ, CAQ97301.1, ybl13, ybaK, ybaP, ybaQ, ychE, ydcQ, yddM, hipA, hipB, relE, relB, yeaK, yoeB, yefM, parD1_2, parE1, vapC_2, vapB, chpA, chpR, ygjM, sohA, yhaV, yhcC, yhcG, CAR00345.1, CAR00346.1, CAR00403.1, CAR00404.1, aes_2, higB-2, higA-2, chpS, chpB, CAR01298.1
Toxin-antitoxin complex, and PIN-like domain superfamily: yafQ, dinJ, CAQ97301.1, ybl13, ydcQ, hipA, hipB, relE, relB, yoeB, yefM, parD1_2, parE1, vapC_2, vapB, chpA, chpR, ygjM, sohA, yhaV, CAR00345.1, CAR00346.1, CAR00403.1, CAR00404.1, aes_2, higB-2, higA-2, chpS, chpB, CAR01298.1
Toxin-antitoxin complex: yafQ, dinJ, hipA, hipB, relE, relB, yoeB, yefM, chpA, chpR, chpS, chpB
Mixed, incl. DNA-binding transcription repressor activity, and Antitoxin PemI-like: yafQ, dinJ, relE, relB, chpA, chpR
Mixed, incl. Toxin-antitoxin complex, and PIN-like domain superfamily: CAQ97301.1, ybl13, parD1_2, parE1, vapC_2, vapB, CAR00345.1, CAR00346.1, CAR00403.1, CAR00404.1, aes_2, higB-2, higA-2
Toxin-antitoxin complex, and Alpha/beta hydrolase fold-3: parD1_2, parE1, CAR00345.1, CAR00346.1, aes_2, higB-2, higA-2
Mixed, incl. PIN-like domain superfamily, and SpoVT-AbrB domain: CAQ97301.1, ybl13, vapC_2, vapB, CAR00403.1, CAR00404.1
Toxin-antitoxin system, antidote protein, HigA, and aminoacyl-tRNA editing activity: ybaK, ybaP, ybaQ, yddM, yeaK
Mixed, incl. Stress response, and ATP-dependent peptidase activity: dnaK, dnaJ, clpP, clpX, lon, htpG, CAQ97510.1, clpS, clpA, cbpM, cbpA, yegD, clpB, grpE, yqeG, ftsH, hslR, hslO, ibpB, ibpA, hslU, hslV, groS, groL, hflX, hflK, hflC
Mixed, incl. DDE transposase sub-family, and RHS protein: yafT, yhhI, CAQ97125.1, CAQ97126.1, wapA_8, ydcD, CAQ97129.1, yncI, yncM, yhhI-2
DDE transposase sub-family, and RHS protein: wapA_8, ydcD, CAQ97129.1, yncI, yncM
Stress response, and Endopeptidase Clp complex: dnaK, dnaJ, clpP, clpX, lon, htpG, clpS, clpA, yegD, clpB, grpE, hslR, hslO, ibpB, ibpA, hslU, hslV, groS, groL
Mixed, incl. Glycerate/sugar phosphate transporter, conserved site, and Histidine kinase: uhpT, uhpC, uhpB, uhpA, CAR00643.1, CAR00644.1
Mostly uncharacterized, incl. Nitrogenous compound fermentation, and Protein of unknown function (DUF2686): yciZ, ydcA, ydcY, CAR01006.1, yjiC, yjiJ, yjiK, CAR01292.1, hgdC, yjiM, yjiN
Mixed, incl. Nitrogenous compound fermentation, and Uncharacterised MFS-type transporter YbfB: yjiJ, yjiK, CAR01292.1, hgdC, yjiM
